Organism: Haloechinothrix alba. Proteins placed by automatic annotation (unreviewed entries).

Member: enoyl-[acyl-carrier-protein] reductase (NADH) (EC 1.3.1.9). Genes: SAMN06265360_109168 (A0A238X9B0)
  a 2,3-saturated acyl-[ACP] + NAD(+) = a (2E)-enoyl-[ACP] + NADH + H(+) [RHEA:10240]

Pathway: mycolic acid biosynthesis (lipid metabolism) in Haloechinothrix alba.
